Propanoate metabolism - Thalassobaculum sp. OXR-137
KEGG pathway thar00640
Organism: Thalassobaculum sp. OXR-137 (Prokaryotes > Bacteria > Alphaproteobacteria > Thalassobaculum)
Projected from a reference pathway through KEGG orthologs, so not all of it need apply to this organism.
Class: Metabolism > Carbohydrate metabolism

## Propanoyl-CoA metabolism, propanoyl-CoA => succinyl-CoA (module M00741, complete in this genome)
(1) Propanoyl-CoA => (S)-Methylmalonyl-CoA. ATP + Propanoyl-CoA + HCO3- <=> ADP + Orthophosphate + (S)-Methylmalonyl-CoA (R01859, EC 6.4.1.3). Catalysed by propionyl-CoA carboxylase alpha subunit: T8K17_24555; propionyl-CoA carboxylase beta subunit: T8K17_24560.
(2) (S)-Methylmalonyl-CoA <=> (R)-Methylmalonyl-CoA. (R)-Methylmalonyl-CoA <=> (S)-Methylmalonyl-CoA (R02765, EC 5.1.99.1). Catalysed by methylmalonyl-CoA/ethylmalonyl-CoA epimerase: mce (T8K17_18845).
(3) (R)-Methylmalonyl-CoA <=> Succinyl-CoA (R00833, EC 5.4.99.2). Catalysed by methylmalonyl-CoA mutase: T8K17_10855, scpA (T8K17_10860).

## Further reactions
  Propenoyl-CoA <=> 3-Hydroxypropionyl-CoA. 3-Hydroxypropionyl-CoA <=> Propenoyl-CoA + H2O (R03045, EC 4.2.1.17). Catalysed by enoyl-CoA hydratase: T8K17_04230.
  (Z)-But-2-ene-1,2,3-tricarboxylate <=> (2S,3R)-3-Hydroxybutane-1,2,3-tricarboxylate. (2S,3R)-3-Hydroxybutane-1,2,3-tricarboxylate <=> (Z)-But-2-ene-1,2,3-tricarboxylate + H2O (R04425, EC 4.2.1.99). Catalysed by aconitate hydratase A / 2-methylisocitrate dehydratase: acnA (T8K17_07600).
  (2S,3R)-3-Hydroxybutane-1,2,3-tricarboxylate <=> Succinate. (2S,3R)-3-Hydroxybutane-1,2,3-tricarboxylate <=> Pyruvate + Succinate (R00409, EC 4.1.3.30). Catalysed by isocitrate/methylisocitrate lyase: aceA (T8K17_03865).
  Propanoyl-CoA <=> Propionyladenylate. Propionyladenylate + CoA <=> AMP + Propanoyl-CoA (R00926, EC 6.2.1.1, 6.2.1.17). Catalysed by acetyl-CoA synthetase: T8K17_07385, T8K17_09065, acs (T8K17_12200); propionyl-CoA synthetase: T8K17_03390.
  Propionyladenylate <=> Propanoate. ATP + Propanoate <=> Diphosphate + Propionyladenylate (R01354, EC 6.2.1.1, 6.2.1.17). Catalysed by acetyl-CoA synthetase: T8K17_07385, T8K17_09065, acs; propionyl-CoA synthetase: T8K17_03390.
  Propanoate <=> Propanoyl-CoA. ATP + Propanoate + CoA <=> ADP + Orthophosphate + Propanoyl-CoA (R00920, EC 6.2.1.13). Catalysed by acetate---CoA ligase (ADP-forming): T8K17_06625, T8K17_23750.
  Thiamin diphosphate + 2-Oxobutanoate => 2-(alpha-Hydroxypropyl)thiamine diphosphate. 2-Oxobutanoate + Thiamin diphosphate <=> 2-(alpha-Hydroxypropyl)thiamine diphosphate + CO2 (R10996, EC 1.2.4.4). Catalysed by 2-oxoisovalerate dehydrogenase E1 component subunit alpha: T8K17_21090; 2-oxoisovalerate dehydrogenase E1 component subunit beta: T8K17_21085.
  2-(alpha-Hydroxypropyl)thiamine diphosphate + Enzyme N6-(lipoyl)lysine <=> Enzyme N6-(S-propyldihydrolipoyl)lysine + Thiamin diphosphate (R10997, EC 1.2.4.4). Catalysed by 2-oxoisovalerate dehydrogenase E1 component subunit alpha: T8K17_21090; 2-oxoisovalerate dehydrogenase E1 component subunit beta: T8K17_21085.
  Enzyme N6-(S-propyldihydrolipoyl)lysine => Enzyme N6-(dihydrolipoyl)lysine + Propanoyl-CoA. Propanoyl-CoA + Enzyme N6-(dihydrolipoyl)lysine <=> CoA + Enzyme N6-(S-propyldihydrolipoyl)lysine (R10998, EC 2.3.1.168). Catalysed by 2-oxoisovalerate dehydrogenase E2 component (dihydrolipoyl transacylase): T8K17_21080.
  Enzyme N6-(dihydrolipoyl)lysine => Enzyme N6-(lipoyl)lysine. Enzyme N6-(dihydrolipoyl)lysine + NAD+ <=> Enzyme N6-(lipoyl)lysine + NADH + H+ (R07618, EC 1.8.1.4). Catalysed by dihydrolipoyl dehydrogenase: lpdA (T8K17_04650), lpdA (T8K17_18605), lpdA (T8K17_21075).
  3-Oxopropanoate <=> beta-Alanine. L-Alanine + 3-Oxopropanoate <=> Pyruvate + beta-Alanine (R00907, EC 2.6.1.18). Catalysed by beta-alanine--pyruvate transaminase: T8K17_21730.
  Acetyl-CoA => Malonyl-CoA. ATP + Acetyl-CoA + HCO3- <=> ADP + Orthophosphate + Malonyl-CoA (R00742, EC 6.4.1.2). Catalysed by acetyl-CoA carboxylase, biotin carboxylase subunit: accC (T8K17_23850); acetyl-CoA carboxylase carboxyl transferase subunit alpha: T8K17_01355; acetyl-CoA carboxylase carboxyl transferase subunit beta: accD (T8K17_09220); acetyl-CoA carboxylase biotin carboxyl carrier protein: accB (T8K17_23845).
  Malonyl-CoA => Acetyl-CoA. Malonyl-CoA <=> Acetyl-CoA + CO2 (R00233, EC 4.1.1.9). Catalysed by malonyl-CoA decarboxylase: T8K17_18980.
  Succinate <=> Succinyl-CoA. ATP + Succinate + CoA <=> ADP + Orthophosphate + Succinyl-CoA (R00405, EC 6.2.1.5). Catalysed by succinyl-CoA synthetase alpha subunit: sucD (T8K17_04635); succinyl-CoA synthetase beta subunit: sucC (T8K17_04630).

## Modules complete in this genome
  Propanoyl-CoA metabolism, propanoyl-CoA => succinyl-CoA (M00741)
